A KEGG organism pathway
Organism: Flavobacterium dauae (Prokaryotes > Bacteria > Bacteroidota > Flavobacterium)
Projected from a reference pathway through KEGG orthologs, so not all of it need apply to this organism.

[Reaction sequence 1]
(1) D-Glucose 1-phosphate => dTDP-glucose. dTTP + D-Glucose 1-phosphate <=> Diphosphate + dTDP-glucose (R02328, EC 2.7.7.24). Catalysed by glucose-1-phosphate thymidylyltransferase: NU10_00790, rfbA (NU10_07250).
(2) dTDP-glucose => dTDP-4-oxo-6-deoxy-D-glucose. dTDP-glucose <=> dTDP-4-oxo-6-deoxy-D-glucose + H2O (R06513, EC 4.2.1.46). Catalysed by dTDP-glucose 4,6-dehydratase: rfbB (NU10_07260), NU10_12360.
(3) dTDP-4-oxo-6-deoxy-D-glucose <=> dTDP-4-dehydro-beta-L-rhamnose (R06514, EC 5.1.3.13). Catalysed by dTDP-4-dehydrorhamnose 3,5-epimerase: rfbC (NU10_07270).
(4) dTDP-4-dehydro-beta-L-rhamnose => dTDP-L-rhamnose. dTDP-L-rhamnose + NADP+ <=> dTDP-4-dehydro-beta-L-rhamnose + NADPH + H+ (R02777, EC 1.1.1.133). Catalysed by dTDP-4-dehydrorhamnose reductase: rfbD (NU10_07280).

[Compounds on the reference map, across all species]
D-Glucose 1-phosphate; dTDP-4-dehydro-beta-L-rhamnose; dTDP-glucose; dTDP-6-deoxy-beta-L-talose; dTDP-L-rhamnose; dTDP-4-amino-4,6-dideoxy-D-glucose; dTDP-D-glucuronate; dTDP-3,4-dioxo-2,6-dideoxy-D-glucose; dTDP-D-fucose; dTDP-4-dimethylamino-4,6-dideoxy-5-C-methyl-D-allose; dTDP-4-oxo-5-C-methyl-L-rhamnose; dTDP-4-amino-4,6-dideoxy-5-C-methyl-D-allose; dTDP-4-oxo-6-deoxy-D-glucose; dTDP-3-oxo-6-deoxy-D-glucose; dTDP-3-oxo-4,6-dideoxy-D-glucose; dTDP-3-amino-3,4,6-trideoxy-D-glucose; dTDP-D-desosamine; dTDP-6-deoxy-D-allose; dTDP-3-methyl-4-oxo-2,6-dideoxy-L-allose; dTDP-L-mycarose; Maltol; dTDP-L-megosamine; dTDP-L-olivose; dTDP-L-oleandrose; dTDP-4-oxo-2,6-dideoxy-D-glucose; dTDP-3-amino-3,6-dideoxy-D-glucose; dTDP-4-oxo-6-deoxy-D-allose; dTDP-4-oxo-2,6-dideoxy-L-mannose; dTDP-4-oxo-2,6-dideoxy-D-allose; dTDP-D-mycaminose; dTDP-3-amino-2,3,6-trideoxy-4-keto-D-glucose; dTDP-5-dimethyl-L-lyxose; dTDP-3-oxo-2,6-dideoxy-D-glucose; dTDP-2,6-dideoxy-D-kanosamine; dTDP-D-angolosamine; dTDP-4-oxo-2,3,6-trideoxy-D-glucose; dTDP-4-amino-2,3,4,6-tetradeoxy-D-glucose; dTDP-D-forosamine; dTDP-3-methyl-4-oxo-2,6-dideoxy-D-glucose; dTDP-3-amino-3,6-dideoxy-alpha-D-galactopyranose; dTDP-3-dimethylamino-3,6-dideoxy-alpha-D-galactopyranose; dTDP-3-dehydro-6-deoxy-alpha-D-galactopyranose; dTDP-3-acetamido-3,6-dideoxy-alpha-D-galactopyranose; dTDP-alpha-D-fucofuranose; dTDP-3-O-methyl-4-oxo-2,6-dideoxy-L-mannose; dTDP-3-N,N-dimethylamino-2,3,6-trideoxy-4-keto-D-glucose; dTDP-3-N,N-dimethylamino-4-oxo-2,3,6-trideoxy-L-allose; dTDP-4-hydroxyamino-4,6-dideoxy-alpha-D-glucose; dTDP-4-deoxy-4-thio-alpha-D-digitoxose; dTDP-3-O-methyl-beta-L-rhamnose; dTDP-4-oxo-alpha-D-xylose; dTDP-4-oxo-2-deoxy-alpha-D-pentos-2-ene; dTDP-4-oxo-2-deoxy-beta-L-xylose; dTDP-4-amino-2,4-dideoxy-beta-L-xylose; dTDP-4-methylamino-2,4-dideoxy-beta-L-xylose; dTDP-4-ethylamino-3-O-methyl-2,4-dideoxy-L-threo-pentopyranose; dTDP-3-methyl-4-oxo-alpha-D-ribopyranose; dTDP-madurosamine

The pathway described above: Polyketide sugar unit biosynthesis - Flavobacterium dauae
KEGG pathway fda00523
Class: Metabolism > Metabolism of terpenoids and polyketides

[Modules complete in this genome]
* dTDP-L-Rha biosynthesis, Glc-1P => dTDP-L-Rha (M00793)

[Related pathways]
* Amino sugar and nucleotide sugar metabolism; Streptomycin biosynthesis
